# Multi-process regulation > SnRK1-kinase regulatory system > SnRK1 protein kinase complex

Organism: Eragrostis curvula
Source: MapMan bin assignment (PLAZA 5.0)

Multi-process regulation > SnRK1-kinase regulatory system > SnRK1 protein kinase complex > catalytic subunit alpha (4):
EJB05_07039, EJB05_17126, EJB05_36691, EJB05_52967

Multi-process regulation > SnRK1-kinase regulatory system > SnRK1 protein kinase complex > regulatory subunit beta (4):
EJB05_06857, EJB05_36095, EJB05_31783, EJB05_10479

Multi-process regulation > SnRK1-kinase regulatory system > SnRK1 protein kinase complex > regulatory subunit gamma (8):
EJB05_16081, EJB05_16113, EJB05_17903, EJB05_17913, EJB05_37388, EJB05_37411, EJB05_51957, EJB05_51978

Multi-process regulation > SnRK1-kinase regulatory system > SnRK1 protein kinase complex > regulatory subunit betagamma (3):
EJB05_03658 EJB05_38178 EJB05_51342

Identifier: 27.3.1
Parent bin: Multi-process regulation > SnRK1-kinase regulatory system
Child terms with annotated genes: Multi-process regulation > SnRK1-kinase regulatory system > SnRK1 protein kinase complex > catalytic subunit alpha (4); Multi-process regulation > SnRK1-kinase regulatory system > SnRK1 protein kinase complex > regulatory subunit beta (4); Multi-process regulation > SnRK1-kinase regulatory system > SnRK1 protein kinase complex > regulatory subunit gamma (8); Multi-process regulation > SnRK1-kinase regulatory system > SnRK1 protein kinase complex > regulatory subunit betagamma (3)
